Chorismate biosynthesis in Usitatibacter palustris

Class: Metabolic intermediate biosynthesis. Proteins placed by automatic annotation (unreviewed entries).

Sub-pathway: chorismate from D-erythrose 4-phosphate and phosphoenolpyruvate
Step 1 of 7: 3-deoxy-7-phosphoheptulonate synthase (EC 2.5.1.54). Genes: aroG_1 (DSM104440_02542, A0A6M4H7X0), aroG_2 (DSM104440_02543, A0A6M4HCJ4)
  D-erythrose 4-phosphate + phosphoenolpyruvate + H2O = 7-phospho-2-dehydro-3-deoxy-D-arabino-heptonate + phosphate [RHEA:14717]
Step 2 of 7: 3-dehydroquinate synthase (EC 4.2.3.4). Genes: aroB (DSM104440_00020, A0A6M4H2D8)
  7-phospho-2-dehydro-3-deoxy-D-arabino-heptonate = 3-dehydroquinate + phosphate [RHEA:21968]
Step 3 of 7: 3-dehydroquinate dehydratase (EC 4.2.1.10). Genes: aroQ (DSM104440_03740, A0A6M4HE66)
  3-dehydroquinate = 3-dehydroshikimate + H2O [RHEA:21096]
Step 4 of 7: shikimate dehydrogenase (NADP(+)) (EC 1.1.1.25). Genes: aroE (DSM104440_03703, A0A6M4HFP4)
  shikimate + NADP(+) = 3-dehydroshikimate + NADPH + H(+) [RHEA:17737]
Step 5 of 7: shikimate kinase (EC 2.7.1.71). Genes: aroK (DSM104440_00021, A0A6M4H162)
  shikimate + ATP = 3-phosphoshikimate + ADP + H(+) [RHEA:13121]
Step 6 of 7: 3-phosphoshikimate 1-carboxyvinyltransferase (EC 2.5.1.19). Genes: aroA (DSM104440_02366, A0A6M4H8N3)
  3-phosphoshikimate + phosphoenolpyruvate = 5-O-(1-carboxyvinyl)-3-phosphoshikimate + phosphate [RHEA:21256]
Step 7 of 7: chorismate synthase (EC 4.2.3.5). Genes: aroC (DSM104440_01467, A0A6M4H9D7)
  5-O-(1-carboxyvinyl)-3-phosphoshikimate = chorismate + phosphate [RHEA:21020]
